Photosynthesis > photophosphorylation > photosystem II > photosynthetic acclimation > acclimation factor activities > acclimation factor (MPH2)
Anthoceros agrestis, MapMan bin assignment (PLAZA 5.0)

Identifier: 1.1.1.5.5.1
Parent bin: Photosynthesis > photophosphorylation > photosystem II > photosynthetic acclimation > acclimation factor activities

Genes assigned to this bin (1):
- AagrBONN_evm.TU.Sc2ySwM_344.2604
